UMP biosynthesis via de novo pathway in Lipomyces starkeyi NRRL Y-11557

Class: Pyrimidine metabolism. Proteins placed by automatic annotation (unreviewed entries).

Sub-pathway: (S)-dihydroorotate from bicarbonate
Step 2 of 3: aspartate carbamoyltransferase (EC 2.1.3.2); carbamoyl-phosphate synthase (glutamine-hydrolyzing) (EC 6.3.5.5); carbamoyl-phosphate synthase (ammonia) (EC 6.3.4.16); glutaminase (EC 3.5.1.2). Genes: LIPSTDRAFT_1681 (A0A1E3QCW5)
  carbamoyl phosphate + L-aspartate = N-carbamoyl-L-aspartate + phosphate + H(+) [RHEA:20013]
  hydrogencarbonate + L-glutamine + 2 ATP + H2O = carbamoyl phosphate + L-glutamate + 2 ADP + phosphate + 2 H(+) [RHEA:18633]
  hydrogencarbonate + NH4(+) + 2 ATP = carbamoyl phosphate + 2 ADP + phosphate + 2 H(+) [RHEA:18029]
  L-glutamine + H2O = L-glutamate + NH4(+) [RHEA:15889]

Sub-pathway: orotate from (S)-dihydroorotate (quinone route)
Step 1 of 1: dihydroorotate dehydrogenase (quinone) (EC 1.3.5.2). Genes: LIPSTDRAFT_52540 (A0A1E3Q7U5)
  (S)-dihydroorotate + a quinone = orotate + a quinol [RHEA:30187]

Sub-pathway: UMP from orotate
Step 2 of 2: orotidine-5'-phosphate decarboxylase (EC 4.1.1.23). Genes: LIPSTDRAFT_299000 (A0A1E3Q490)
  orotidine 5'-phosphate + H(+) = UMP + CO2 [RHEA:11596]

Not placed at a step:
Other members. Genes: LIPSTDRAFT_189449 (A0A1E3PW64), LIPSTDRAFT_67652 (A0A1E3QG46)
